Canavanine biosynthesis

Organism: Nymphaea colorata
Source: Plant Reactome R-NCO-1119444; GO: amino acid biosynthetic process (GO:0008652)

Inferred computationally, by protein orthology, from the curated rice pathway; names of forms and residue numbers follow that pathway's proteins.

Parent pathway: Amino acid biosynthesis

Steps in order:

Step 1: L-canaline+carbamoyl-phosphate->O-ureidohomoserine+phosphate
L-canaline + CAP => O-ureidohomoserine + Pi
Compartment: cytosol
Catalysed by: NC1G0128370, ornithine carbamoyltransferase activity (EC 2.1.3.3)
Where:
  CAP = carbamoyl phosphate(2-)
Followed by: step 2

Step 2: O-ureidohomoserine+L-aspartate+ATP->canavaninosuccinate+AMP+diphosphate
O-ureidohomoserine + L-Asp + ATP => canavaninosuccinate + AMP + PPi
Compartment: cytosol
Catalysed by: NC3G0205770, argininosuccinate synthase activity (EC 6.3.4.5)
Where:
  L-Asp = L-aspartate(1-)

Participating genes (2): NC1G0128370, NC3G0205770